Organism: Oryza alta
Source: MapMan bin assignment (PLAZA 5.0)

Genes assigned to this bin (3):
- GWHGAZTO096205
- GWHGAZTO096206
- GWHGAZTO049621

MapMan bin: Carbohydrate metabolism > sorbitol metabolism > sorbitol dehydrogenase
Identifier: 3.5.2
Parent bin: Carbohydrate metabolism > sorbitol metabolism
